A KEGG organism pathway
Organism: Lepeophtheirus salmonis (salmon louse) (Eukaryotes > Animals > other Arthropods > Crustaceans)
Projected from a reference pathway through KEGG orthologs, so not all of it need apply to this organism.

Reactions:
* (Glc)3 (GlcNAc)2 (Man)9 (PP-Dol)1 + Protein asparagine => Dolichyl diphosphate + (Glc)3 (GlcNAc)2 (Man)9 (Asn)1. Protein asparagine + G00008 <=> Dolichyl diphosphate + G00009 (R05976, EC 2.4.99.18). Catalysed by dolichyl-diphosphooligosaccharide---protein glycosyltransferase: Stt3A (121130120), Stt3B (121132526); dolichyl-diphosphooligosaccharide---protein glycosyltransferase subunit 1 (ribophorin I): 121116106; dolichyl-diphosphooligosaccharide---protein glycosyltransferase subunit 2 (ribophorin II): OstDelta (121124903); dolichyl-diphosphooligosaccharide---protein glycosyltransferase subunit DAD1/OST2: Dad1 (121124064); dolichyl-diphosphooligosaccharide---protein glycosyltransferase subunit DDOST/WBP1: Ost48 (121123694); dolichyl-diphosphooligosaccharide---protein glycosyltransferase subunit MAGT1/TUSC3: Ostgamma (121131906); oligosaccharyltransferase complex subunit OSTC: 121125634; dolichyl-diphosphooligosaccharide--protein glycosyltransferase subunit KCP2: 121123970.
* (GlcNAc)2 (Man)9 (Asn)1 => (GlcNAc)2 (Man)8 (Asn)1. H2O + G00011 <=> D-Mannose + G10694 (R06722, EC 3.2.1.209). Catalysed by endoplasmic reticulum Man9GlcNAc2 1,2-alpha-mannosidase: alpha-Man-Ib (121130135).
* (GlcNAc)2 (Man)8 (Asn)1 => (GlcNAc)2 (Man)5 (Asn)1. G10694 + 3 H2O <=> G00012 + 3 D-Mannose (R12479, EC 3.2.1.113). Catalysed by mannosyl-oligosaccharide alpha-1,2-mannosidase: alpha-Man-Ia (121121484).
* (GlcNAc)2 (Man)5 (Asn)1 => (GlcNAc)3 (Man)5 (Asn)1. UDP-N-acetyl-D-glucosamine + G00012 <=> UDP + G00013 (R05983, EC 2.4.1.101). Catalysed by alpha-1,3-mannosyl-glycoprotein beta-1,2-N-acetylglucosaminyltransferase: Mgat1 (121121104).
* (GlcNAc)3 (Man)5 (Asn)1 => (GlcNAc)3 (Man)3 (Asn)1. G00013 + 2 H2O <=> G00014 + 2 alpha-D-Mannose (R05984, EC 3.2.1.114). Catalysed by alpha-mannosidase II: alpha-Man-IIa (121120461).
* (GlcNAc)3 (Man)3 (Asn)1 => (GlcNAc)4 (Man)3 (Asn)1. UDP-N-acetyl-D-glucosamine + G00014 <=> UDP + G00015 (R05985, EC 2.4.1.143). Catalysed by alpha-1,6-mannosyl-glycoprotein beta-1,2-N-acetylglucosaminyltransferase: Mgat2 (121125106).
* (GlcNAc)4 (Man)3 (Asn)1 => Core fucose. GDP-L-fucose + G00015 <=> GDP + Core fucose (R05988, EC 2.4.1.68). Catalysed by glycoprotein 6-alpha-L-fucosyltransferase: FucT6 (121123229).
* Core fucose => (Gal)2 (GlcNAc)4 (LFuc)1 (Man)3 (Asn)1. 2 UDP-D-galactose + Core fucose <=> 2 UDP + G00017 (R05989, EC 2.4.1.38). Catalysed by beta-1,4-galactosyltransferase 1: 121120659, 121121588, 121121770; beta-1,4-galactosyltransferase 2: 121115130, 121116277; beta-1,4-galactosyltransferase 3: 121129605, 121130721.
* (GlcNAc)4 (Man)3 (Xyl)1 (Asn)1 => (GlcNAc)4 (LFuc)1 (Man)3 (Xyl)1 (Asn)1. GDP-L-fucose + G00179 <=> GDP + G13056 (R09318, EC 2.4.1.214). Catalysed by glycoprotein 3-alpha-L-fucosyltransferase: 121118702.
* (GlcNAc)3 (Man)3 (Asn)1 => (GlcNAc)3 (LFuc)1 (Man)3 (Asn)1. GDP-L-fucose + G00014 <=> GDP + G10770 (R09319, EC 2.4.1.68). Catalysed by glycoprotein 6-alpha-L-fucosyltransferase: FucT6.
* (Gal)1 (GlcNAc)3 (LFuc)1 (Man)3 (Asn)1 => (Gal)1 (GlcNAc)2 (LFuc)1 (Man)3 (Asn)1. G13057 + H2O <=> N-Acetyl-D-glucosamine + G13058 (R09323, EC 3.2.1.52). Catalysed by hexosaminidase: 121118363, 121125376, 121125422.
* (GlcNAc)3 (LFuc)1 (Man)3 (Asn)1 => (GlcNAc)3 (LFuc)2 (Man)3. GDP-L-fucose + G10770 <=> GDP + G05477 (R11318, EC 2.4.1.214). Catalysed by glycoprotein 3-alpha-L-fucosyltransferase: 121118702.
* UDP-N-acetyl-D-glucosamine + N-Acetyl-D-glucosaminyldiphosphodolichol <=> UDP + N,N'-Chitobiosyldiphosphodolichol (R05970, EC 2.4.1.141). Catalysed by beta-1,4-N-acetylglucosaminyltransferase: Alg13 (121125963); beta-1,4-N-acetylglucosaminyltransferase: Alg14 (121130329).
* GDP-D-mannose + N,N'-Chitobiosyldiphosphodolichol <=> GDP + G00003 (R05972, EC 2.4.1.142). Catalysed by beta-1,4-mannosyltransferase: Alg1 (121121246).
* GDP-D-mannose + G00003 <=> GDP + G00004 (R05973, EC 2.4.1.132). Catalysed by alpha-1,3/alpha-1,6-mannosyltransferase: Alg2 (121125360).
* UDP-N-acetyl-D-glucosamine + G00015 <=> UDP + G00020 (R05987, EC 2.4.1.145). Catalysed by alpha-1,3-mannosylglycoprotein beta-1,4-N-acetylglucosaminyltransferase A/B: Mgat4a (121114623), 121114877, 121124612.
* G00005 + GDP-D-mannose <=> G10526 + GDP (R06127, EC 2.4.1.131). Catalysed by alpha-1,2-mannosyltransferase: Alg11 (121114259).
* G10526 + GDP-D-mannose <=> G00006 + GDP (R06128, EC 2.4.1.131). Catalysed by alpha-1,2-mannosyltransferase: Alg11.
* GDP-D-mannose + G00004 <=> GDP + G00005 (R06238, EC 2.4.1.257). Catalysed by alpha-1,3/alpha-1,6-mannosyltransferase: Alg2.
* Dolichyl phosphate D-mannose + G00006 <=> Dolichyl phosphate + G10595 (R06258, EC 2.4.1.258). Catalysed by alpha-1,3-mannosyltransferase: Alg3 (121125786).
* Dolichyl phosphate D-mannose + G10596 <=> Dolichyl phosphate + G10597 (R06260, EC 2.4.1.260). Catalysed by alpha-1,6-mannosyltransferase: Alg12 (121121244).
* Dolichyl phosphate D-mannose + G10597 <=> Dolichyl phosphate + G00007 (R06261, EC 2.4.1.261). Catalysed by alpha-1,2-mannosyltransferase: Alg9 (121129160).

Interactions and regulation (reference wiring, genes placed by orthology):
* Key: -> activation, -| inhibition, => induced expression, =| repressed expression, --- binding, -+- dissociation, ..> indirect effect, -/- lost interaction, ... state change.
* alpha-Man-Ib is linked to alpha-Man-Ia (relation type not given)
* alpha-Man-Ia is linked to Mgat1 (relation type not given)
* Mgat1 is linked to alpha-Man-IIa (relation type not given)
* alpha-Man-IIa is linked to Mgat2 (relation type not given)
* 121118702 [glycoprotein 3-alpha-L-fucosyltransferase] is linked to 121113680 [HEXA_B]/121115786 [HEXA_B]/121124347 [HEXA_B] (relation type not given)

Other genes on the map:
* 121113680: beta-hexosaminidase subunit beta isoform X1 [K12373; EC 3.2.1.52]
* 121115786: LOW QUALITY PROTEIN: beta-hexosaminidase subunit alpha [K12373; EC 3.2.1.52]
* 121124347: chitooligosaccharidolytic beta-N-acetylglucosaminidase isoform X2 [K12373; EC 3.2.1.52]
* 121113635: alpha-1,6-mannosyl-glycoprotein 4-beta-N-acetylglucosaminyltransferase [K13748; EC 2.4.1.201, 2.4.1.145]

The pathway described above: Various types of N-glycan biosynthesis - Lepeophtheirus salmonis (salmon louse)
KEGG pathway lsm00513
Class: Metabolism > Glycan biosynthesis and metabolism

Modules complete in this genome:
* N-glycosylation by oligosaccharyltransferase (M00072)
